Organism: Monoglobus pectinilyticus. Proteins placed by automatic annotation (unreviewed entries).

Sub-pathway: isopentenyl diphosphate from 1-deoxy-D-xylulose 5-phosphate
Step 1 of 6: 1-deoxy-D-xylulose-5-phosphate reductoisomerase (EC 1.1.1.267). Genes: dxr (B9O19_01375, A0A2K9P2S8)
  2-C-methyl-D-erythritol 4-phosphate + NADP(+) = 1-deoxy-D-xylulose 5-phosphate + NADPH + H(+) [RHEA:13717]
Step 2 of 6: 2-C-methyl-D-erythritol 4-phosphate cytidylyltransferase (EC 2.7.7.60). Genes: ispD (B9O19_00597, A0A2K9P0J2)
  2-C-methyl-D-erythritol 4-phosphate + CTP + H(+) = 4-CDP-2-C-methyl-D-erythritol + diphosphate [RHEA:13429]
Step 3 of 6: 4-(cytidine 5'-diphospho)-2-C-methyl-D-erythritol kinase (EC 2.7.1.148). Genes: ispE (B9O19_01586, A0A2K9P3C2)
  4-CDP-2-C-methyl-D-erythritol + ATP = 4-CDP-2-C-methyl-D-erythritol 2-phosphate + ADP + H(+) [RHEA:18437]
Step 4 of 6: 2-C-methyl-D-erythritol 2,4-cyclodiphosphate synthase (EC 4.6.1.12). Genes: ispF (B9O19_00600, A0A2K9P0J3)
  4-CDP-2-C-methyl-D-erythritol 2-phosphate = 2-C-methyl-D-erythritol 2,4-cyclic diphosphate + CMP [RHEA:23864]
Step 5 of 6: (E)-4-hydroxy-3-methylbut-2-enyl-diphosphate synthase (flavodoxin) (EC 1.17.7.3). Genes: ispG (B9O19_01087, A0A2K9P1W9)
  (2E)-4-hydroxy-3-methylbut-2-enyl diphosphate + oxidized [flavodoxin] + H2O + 2 H(+) = 2-C-methyl-D-erythritol 2,4-cyclic diphosphate + reduced [flavodoxin] [RHEA:43604]
Step 6 of 6: 4-hydroxy-3-methylbut-2-enyl diphosphate reductase (EC 1.17.7.4). Genes: ispH (B9O19_00267, A0A2K9NZI9)
  dimethylallyl diphosphate + 2 oxidized [2Fe-2S]-[ferredoxin] + H2O = (2E)-4-hydroxy-3-methylbut-2-enyl diphosphate + 2 reduced [2Fe-2S]-[ferredoxin] + 2 H(+) [RHEA:24825]
  isopentenyl diphosphate + 2 oxidized [2Fe-2S]-[ferredoxin] + H2O = (2E)-4-hydroxy-3-methylbut-2-enyl diphosphate + 2 reduced [2Fe-2S]-[ferredoxin] + 2 H(+) [RHEA:24488]

Pathway: isopentenyl diphosphate biosynthesis via DXP pathway (isoprenoid biosynthesis) in Monoglobus pectinilyticus.
